Organism: Phyllostachys edulis
Source: MapMan bin assignment (PLAZA 5.0)

Genes assigned to this bin (2):
- PH02Gene07715
- PH02Gene37522

MapMan bin: Cell cycle organisation > DNA replication > preinitiation > helicase loading factor (CDC6)
Identifier: 13.2.1.4
Parent bin: Cell cycle organisation > DNA replication > preinitiation
